AMP biosynthesis via salvage pathway in Romboutsia ilealis

Class: Purine metabolism. Proteins placed by automatic annotation (unreviewed entries).

Sub-pathway: AMP from ADP
Step 1 of 1: adenylate kinase (EC 2.7.4.3). Genes: adk (CRIB_2506, A0A1V1I4F7)
  AMP + ATP = 2 ADP [RHEA:12973]

Sub-pathway: AMP from adenine
Step 1 of 1: adenine phosphoribosyltransferase (EC 2.4.2.7). Genes: apt (CRIB_2092, A0A1V1I3A4)
  AMP + diphosphate = 5-phospho-alpha-D-ribose 1-diphosphate + adenine [RHEA:16609]
